MapMan bin: Protein modification > phosphorylation > protein tyrosine phosphatase (PTP) superfamily > atypical PTP phosphatase (PFA-DSP)
Species: Musa acuminata
Database: MapMan bin assignment (PLAZA 5.0)
Identifier: 18.4.24.4
Parent bin: Protein modification > phosphorylation > protein tyrosine phosphatase (PTP) superfamily

Genes assigned to this bin (9):
Ma04_g26760, Ma10_g29650, Ma07_g18140, Ma02_g07260, Ma00_g01400, Ma03_g00990, Ma07_g02150, Ma02_g08080, Ma01_g07060
